67829.4 (emmamglass/ProbioticsAndWomensHealth): Sphingolipid metabolism
Organism: Citrobacter murliniae
4 reactions and 10 genes.
The model file names no subsystems; reactions are grouped by the subsystem or pathway that their identifiers have in BiGG, VMH, KEGG or MetaCyc, so a group may be only a fragment of its pathway.
Identifiers like buf:D8682_21395 are KEGG genes, often of other species, which seem to stand in for this genome's matching genes.

- Digalactosylceramide + H2O ⇌ beta D-Galactose + Cerebroside in the cytosol. Digalactosylceramide galactohydrolase (EC 3.2.1.22), encoded by buf:D8682_21395 or buf:D8682_21405 or eum:ECUMN_4651.
- Cerebroside + 5-acetamido-3,5-dideoxy-D-glycero-beta-D-galacto-non-2-ulopyranosonate ⇌ GM4 + H2O in the cytosol. Acylneuraminyl hydrolase (EC 3.2.1.18), encoded by erm:EYR00_12930.
- Sulfatide + H2O ⇌ Sulfate + H+ + Cerebroside in the cytosol. Sulfatide sulfohydrolase (EC 3.1.6.1, 3.1.6.8), encoded by now:GBF35_41150 or pcay:FRD00_07775 or gim:F1728_19830 or vir:X953_15095.
- LacCer + H2O ⇌ Glucocerebroside + alpha-D-Galactose in the cytosol. R06099 (EC 3.2.1.23), encoded by pbp:STSP1_02291 or cif:AL515_06375.

Genes: erm:EYR00_12930, buf:D8682_21395, buf:D8682_21405, eum:ECUMN_4651, pbp:STSP1_02291, cif:AL515_06375, now:GBF35_41150, pcay:FRD00_07775, gim:F1728_19830, vir:X953_15095